# Arginine biosynthesis - Nicoliella spurrieriana
KEGG pathway lbe00220
Organism: Nicoliella spurrieriana (Prokaryotes > Bacteria > Bacilli > Nicoliella)
The steps and any description are KEGG's general ones. This genome's genes are matched to them by orthology.
Class: Metabolism > Amino acid metabolism

[Arginine biosynthesis, ornithine => arginine (module M00844, complete in this genome)]
Step 1: Carbamoyl phosphate + L-Ornithine => L-Citrulline. Carbamoyl phosphate + L-Ornithine <=> Orthophosphate + L-Citrulline (R01398, EC 2.1.3.3). Catalysed by ornithine carbamoyltransferase: argF (MOO44_03835).
Step 2: L-Citrulline + L-Aspartate => N-(L-Arginino)succinate. ATP + L-Citrulline + L-Aspartate <=> AMP + Diphosphate + N-(L-Arginino)succinate (R01954, EC 6.3.4.5). Catalysed by argininosuccinate synthase: MOO44_04935.
Step 3: N-(L-Arginino)succinate => L-Arginine + Fumarate. N-(L-Arginino)succinate <=> Fumarate + L-Arginine (R01086, EC 4.3.2.1). Catalysed by argininosuccinate lyase: argH (MOO44_04940).

[Arginine biosynthesis, glutamate => acetylcitrulline => arginine (module M00845, partly present)]
Step 1: L-Glutamate => N-Acetyl-L-glutamate. Acetyl-CoA + L-Glutamate <=> CoA + N-Acetyl-L-glutamate (R00259, EC 2.3.1.1). Catalysed by glutamate N-acetyltransferase / amino-acid N-acetyltransferase: argJ (MOO44_03825).
Step 2: N-Acetyl-L-glutamate => N-Acetyl-L-glutamate 5-phosphate. Reaction R02649. No gene is listed for this step.
Step 3: N-Acetyl-L-glutamate 5-phosphate => N-Acetyl-L-glutamate 5-semialdehyde. N-Acetyl-L-glutamate 5-semialdehyde + Orthophosphate + NADP+ <=> N-Acetyl-L-glutamate 5-phosphate + NADPH + H+ (R03443, EC 1.2.1.38). Catalysed by N-acetyl-gamma-glutamyl-phosphate reductase: argC (MOO44_03830).
Step 4: N-Acetyl-L-glutamate 5-semialdehyde => N-Acetylornithine. N-Acetylornithine + 2-Oxoglutarate <=> N-Acetyl-L-glutamate 5-semialdehyde + L-Glutamate (R02283, EC 2.6.1.11). Catalysed by acetylornithine/N-succinyldiaminopimelate aminotransferase: MOO44_03815.
Step 5: N-Acetylornithine + Carbamoyl phosphate => N-Acetyl-L-citrulline. Reaction R07245. No gene is listed for this step.
Step 6: N-Acetyl-L-citrulline => L-Citrulline. Reaction R09107. No gene is listed for this step.
Step 7: L-Citrulline + L-Aspartate => N-(L-Arginino)succinate. Reaction R01954 (MOO44_04935), as in step 2 of module M00844.
Step 8: N-(L-Arginino)succinate => L-Arginine + Fumarate. Reaction R01086 (argH), as in step 3 of module M00844.

[Ornithine-ammonia cycle (module M00978, partly present)]
Step 1: Ammonia => L-Glutamine. ATP + L-Glutamate + Ammonia <=> ADP + Orthophosphate + L-Glutamine (R00253, EC 6.3.1.2). Catalysed by glutamine synthetase: glnA (MOO44_07240).
Step 2: L-Glutamine => Carbamoyl phosphate. 2 ATP + L-Glutamine + HCO3- + H2O <=> 2 ADP + Orthophosphate + L-Glutamate + Carbamoyl phosphate (R00575, EC 6.3.5.5). Catalysed by carbamoyl-phosphate synthase large subunit: carB (MOO44_07205); carbamoyl-phosphate synthase small subunit: MOO44_06830, MOO44_07210.
Step 3: Carbamoyl phosphate => L-Citrulline. Reaction R01398 (argF), as in step 1 of module M00844.
Step 4: L-Citrulline => N-(L-Arginino)succinate. Reaction R01954 (MOO44_04935), as in step 2 of module M00844.
Step 5: N-(L-Arginino)succinate => L-Arginine. Reaction R01086 (argH), as in step 3 of module M00844.
Step 6: L-Arginine => CO2 + Ammonia. Reaction R13308. No gene is listed for this step.

[Further reactions]
  N-Acetylornithine <=> L-Ornithine. N-Acetylornithine + L-Glutamate <=> L-Ornithine + N-Acetyl-L-glutamate (R02282, EC 2.3.1.35). Catalysed by glutamate N-acetyltransferase / amino-acid N-acetyltransferase: argJ.
  L-Glutamine => Ammonia. L-Glutamine + H2O <=> L-Glutamate + Ammonia (R00256, EC 3.5.1.2, 6.3.5.5). Catalysed by carbamoyl-phosphate synthase large subunit: carB; carbamoyl-phosphate synthase small subunit: MOO44_06830, MOO44_07210; phosphoribosylformylglycinamidine synthase subunit PurQ / glutaminase: purQ (MOO44_07645).

[Modules complete in this genome]
  Arginine biosynthesis, ornithine => arginine (M00844)
